Haloferax volcanii PC0224
=========================

Carbohydrate-active enzymes of this genome, by CAZy family (locus or protein name [GenBank protein]).
Taxonomy ID: 2246
Lineage: cellular organisms; Archaea; Methanobacteriati; Methanobacteriota; Stenosarchaea group; Halobacteria; Halobacteriales; Haloferacaceae; Haloferax
Glycoside Hydrolases (GH) in 16 proteins; GlycosylTransferases (GT) in 25 proteins; Carbohydrate Esterases (CE) in 2 proteins; Carbohydrate-Binding Modules (CBM) in 2 proteins

GH3 (2): ACQ3ON_12815 [XUH75576.1]; ACQ3ON_12820 [XUH75577.1]
GH13 (2): ACQ3ON_02715 [XUH76470.1]; ACQ3ON_08495 (MalA) [XUH74772.1]
GH15 (2): ACQ3ON_02710 [XUH76469.1]; ACQ3ON_16935 [XUH77971.1]
GH15+GH15 (1): ACQ3ON_08500 [XUH74773.1]
GH28 (1): ACQ3ON_16220 [XUH77533.1]
GH31 (1): ACQ3ON_16950 [XUH77653.1]
GH42 (1): ACQ3ON_17890 (fragment) [XUH78227.1]
GH43+CBM13 (1): ACQ3ON_16655 [XUH77610.1]
GH51 (1): ACQ3ON_15325 [XUH77809.1]
GH77 (1): ACQ3ON_08360 (MalQ) [XUH74748.1]
GH93 (1): ACQ3ON_15320 [XUH77808.1]
GH105 (1): ACQ3ON_16310 [XUH77551.1]
GHnc (1): ACQ3ON_12650 [XUH75546.1]
GT2 (11): ACQ3ON_08005 [XUH74680.1]; ACQ3ON_12945 (Agl6) [XUH75598.1]; ACQ3ON_03395 [XUH76601.1]; ACQ3ON_07580 (AglG) [XUH74598.1]; ACQ3ON_15690 [XUH77878.1]; ACQ3ON_07575 (AglI) [XUH74597.1]; ACQ3ON_03735 [XUH76666.1]; ACQ3ON_03855 (AglD) [XUH76690.1]; ACQ3ON_17610 [XUH78149.1]; ACQ3ON_07555 [XUH74594.1]; ACQ3ON_07540 (AglJ) [XUH77386.1]
GT4 (10): ACQ3ON_12980 [XUH75605.1]; ACQ3ON_03985 [XUH76714.1]; ACQ3ON_12960 [XUH75601.1]; ACQ3ON_12955 [XUH75600.1]; ACQ3ON_17575 [XUH78142.1]; ACQ3ON_12950 [XUH75599.1]; ACQ3ON_05685 [XUH77031.1]; ACQ3ON_06560 [XUH77399.1]; ACQ3ON_06245 [XUH77138.1]; ACQ3ON_05680 [XUH77030.1]
GT66 (1): ACQ3ON_07585 [XUH74599.1]
GT75 (1): ACQ3ON_08465 [XUH74767.1]
GT81 (1): ACQ3ON_03660 [XUH76652.1]
GTnc (1): ACQ3ON_17570 [XUH78141.1]
CE8 (1): ACQ3ON_13785 [XUH75757.1]
CE12 (1): ACQ3ON_02500 [XUH77480.1]
CBM16+CBM16+CBM16 (1): ACQ3ON_15240 [XUH77793.1]